EMBL GEMs Niabella ginsenosidivorans BS26: Exchange and demand reactions
Organism: Niabella ginsenosidivorans BS26
176 reactions.

Boundary reactions, extracellular space, both ways: D-Glucose; H2O; H+; L-Leucine; 3 Hydroxyphenylacetic acid; 3-Oxoadipate; 4-Hydroxybenzaldehyde; 4-Hydroxy-benzyl alcohol; Chloride; 5-Dehydro-D-gluconate; L-Arabinose; L Arabinitol; Acetoacetate; Acetaldehyde; Acetate; N-Acetylneuraminate; Phosphate; Adenosine; Inosine; Ammonium; 2-Oxoglutarate; L-Malate; D-Alanyl-D-alanine; L-Asparagine; L-Cysteine; D-Alanine; L-Arginine; Allantoin; Cys-Gly; Maltose; Maltotriose; Amylose (n=300 repeat units, alpha-1,4-glc); D Arabinose; Fe3+; L-Lysine; Ornithine; L-Aspartate; L-Phenylalanine; Arsenite; Arsenate; Potassium; L-Proline; Cellobiose; Methanol; R R 2 3 Butanediol; Butanol; Butanesulfonate; Butanesulfonate; Butyrate (n-C4:0); Benzoate; Calcium; Choline sulfate; Citrate; Magnesium; Mn2+; Co2+; Zinc; Succinate; Formate; CO2; Core oligosaccharide lipid A; Cu2+; Cu+; O2; L-Glutamate; Cytidine; Diacetyl; Deoxyadenosine; Deoxyinosine; Deoxycytidine; Deoxyguanosine; Deoxyuridine; Phosphoethanolamine KDO(2)-lipid (A); D-Galacturonate; Ethanolamine; Ethanesulfonate; Ethanesulfonate; Ethanol; H2; Fe2+; Enterochelin; Fe-enterobactin; Folate; D-Fructose; L-Fucose; Fumarate; D-Glucose 1-phosphate; Alpha-D-Galactose 1-phosphate; D-Galactose; L-Galactonate; D-Galactarate; Reduced glutathione; D-Gluconate; D-Glucarate; D-Glucuronate; Beta-1,3/1,4-glucan (Barley, n=6, Glc beta1->3,4 Glc); Beta-1,3/1,4-glucan (Barley, n=4, Glc beta1->3,4 Glc); D-Glyceraldehyde; Glycine betaine; (R)-Glycerate; Glycogen (n=1500 repeat units) (glc alpha 1,4/6 glc); Glycerol; 4-Amino-4-deoxy-L-arabinose modified core oligosaccharide lipid A (G. metallireducens, variant 1); 4-Amino-4-deoxy-L-arabinose modified core oligosaccharide lipid A (G. metallireducens, variant 2); Guanosine; Oxidized glutathione; Hydrogen peroxide; Guanine; Hydrogen sulfide; L-Histidine; 4-Hydroxyphenylacetate; Hypoxanthine; Taurine; Isobutyrate; L-Idonate; L-Isoleucine; Indole; Myo-Inositol; Isethionic acid; Isethionate; KDO(2)-lipid IV(A); Alpha L Arabinan; Lactose; Laminaribiose; Laminarin (n=30 repeat units, beta -1,3 glc); L-Lyxose; D-Malate; Mannotetraose; Melibiose; Undecaprenyl diphosphate; Methanesulfonate; NMN; Nitrite; N Ribosylnicotinamide C11H15N2O5; Nitrate; Uridine; Oxaloacetate; Undecaprenyl diphosphate galactose-rhamnose-mannose-abequose-acetyl; Orotate; Phenylacetic acid; Propionate (n-C3:0); Putrescine; Pyridoxine; Pyruvate; Sulfate; L-Tryptophan; L-Tyrosine; L-Valine; Raffinose; Ribitol.

Boundary reactions, extracellular space, both ways: Spermidine; Urea; L-Rhamnose; D-Sorbitol; Shikimate; Sulfite; Sulfur; Sulfoacetate; Sulfoacetate; D-tartrate; Thiamin; Thymidine; Toluene; Trehalose; Thiosulfate; Undecaprenyl phosphate; Xanthosine; Xylan (12 backbone units, 3 glcur side chain); Xylan (4 backbone units, 1 glcur side chain); Xylan (8 backbone units, 2 glcur side chain); Xylotriose; D-Xylose; Xylobiose.

Boundary reactions, cytosol, leaves the system: 5'-deoxyribose; Heme O; Siroheme.